EMBL GEMs Mycobacterium wolinskyi ATCC 700010: Pentose phosphate pathway
Organism: Mycobacterium wolinskyi ATCC 700010
13 reactions and 18 genes.
The model file names no subsystems; reactions are grouped by the subsystem or pathway that their identifiers have in BiGG, VMH, KEGG or MetaCyc, so a group may be only a fragment of its pathway.

- NADP+ + Beta D glucose 6 phosphate → 6-phospho-D-glucono-1,5-lactone + H+ + NADPH in the cytosol. Beta-D-Glucose-6-phosphate NADP+ 1-oxoreductase (EC 1.1.1.49), encoded by WP_085146451.1.
- D-Glucose 6-phosphate + NADP+ ⇌ 6-phospho-D-glucono-1,5-lactone + H+ + NADPH in the cytosol. Glucose 6-phosphate dehydrogenase (EC 1.1.1.49), encoded by WP_085144241.1 or WP_085145668.1 or WP_085146451.1.
- 6-phospho-D-glucono-1,5-lactone + H2O → 6-Phospho-D-gluconate + H+ in the cytosol. 6-phosphogluconolactonase (EC 3.1.1.31), encoded by WP_085145669.1.
- 6-Phospho-D-gluconate → 2-Dehydro-3-deoxy-D-gluconate 6-phosphate + H2O in the cytosol. 6-phosphogluconate dehydratase (EC 4.2.1.12), encoded by WP_085146792.1.
- 2-Dehydro-3-deoxy-D-gluconate 6-phosphate → Glyceraldehyde 3-phosphate + Pyruvate in the cytosol. 2-dehydro-3-deoxy-phosphogluconate aldolase (EC 4.1.2.55), encoded by WP_085148402.1.
- Glyceraldehyde 3-phosphate + Sedoheptulose 7-phosphate ⇌ D-Erythrose 4-phosphate + D-Fructose 6-phosphate in the cytosol. Transaldolase (EC 2.2.1.2), encoded by WP_085145667.1.
- Sedoheptulose 1,7-bisphosphate ⇌ Dihydroxyacetone phosphate + D-Erythrose 4-phosphate in the cytosol. Sedoheptulose 1,7-bisphosphate D-glyceraldehyde-3-phosphate-lyase (EC 4.1.2.13), encoded by WP_085150457.1.
- D-Erythrose 4-phosphate + D-Xylulose 5-phosphate ⇌ D-Fructose 6-phosphate + Glyceraldehyde 3-phosphate in the cytosol. Transketolase (EC 2.2.1.1), encoded by WP_085145720.1 or (WP_085142989.1 and WP_085142991.1).
- Alpha-D-Ribose 5-phosphate + D-Xylulose 5-phosphate ⇌ Glyceraldehyde 3-phosphate + Sedoheptulose 7-phosphate in the cytosol. Transketolase (EC 2.2.1.1), encoded by WP_085145720.1 or (WP_085142989.1 and WP_085142991.1).
- ATP + Sedoheptulose 7-phosphate → ADP + H+ + Sedoheptulose 1,7-bisphosphate in the cytosol. Phosphofructokinase (s7p) (EC 2.7.1.11), encoded by WP_085146402.1.
- 6-Phospho-D-gluconate + NADP+ → CO2 + NADPH + D-Ribulose 5-phosphate in the cytosol. Phosphogluconate dehydrogenase (EC 1.1.1.44), encoded by WP_085143596.1 or WP_085145551.1.
- D-Ribulose 5-phosphate ⇌ D-Xylulose 5-phosphate in the cytosol. Ribulose 5-phosphate 3-epimerase (EC 5.1.3.1), encoded by WP_085145700.1.
- Alpha-D-Ribose 5-phosphate ⇌ D-Ribulose 5-phosphate in the cytosol. Ribose-5-phosphate isomerase (EC 5.3.1.6), encoded by WP_067845676.1 or WP_067847363.1 or WP_085148338.1.